A KEGG organism pathway
Organism: Leisingera methylohalidivorans (Prokaryotes > Bacteria > Alphaproteobacteria > Leisingera)
Genes are placed on KEGG's reference pathway by orthology. The organism may not use every step.
Only part of this genome's gene assignments is listed here.

## Reactions
- Succinate + Quinone => Fumarate + Hydroquinone. Quinone + Succinate <=> Hydroquinone + Fumarate (R02164, EC 1.3.5.1). Catalysed by succinate dehydrogenase flavoprotein subunit: METH_03350; succinate dehydrogenase iron-sulfur subunit: sdhB (METH_03355).
- Ubiquinone + NADH + H+ => Ubiquinol + NAD+. Ubiquinone + NADH + H+ + 4 H+ <=> Ubiquinol + NAD+ + 4 H+ (R11945, EC 7.1.1.2). Catalysed by NADH-quinone oxidoreductase subunit A: METH_12175; NADH-quinone oxidoreductase subunit B: METH_12170; NADH-quinone oxidoreductase subunit C: METH_12165; NADH-quinone oxidoreductase subunit D: METH_12160; NADH-quinone oxidoreductase subunit E: METH_12150; NADH-quinone oxidoreductase subunit F: METH_12140; NADH-quinone oxidoreductase subunit G: METH_12120; NADH-quinone oxidoreductase subunit H: METH_12110; NADH-quinone oxidoreductase subunit I: METH_12100; NADH-quinone oxidoreductase subunit J: METH_12085; NADH-quinone oxidoreductase subunit K: METH_12080; NADH-quinone oxidoreductase subunit L: METH_12075; NADH-quinone oxidoreductase subunit M: METH_12070; NADH-quinone oxidoreductase subunit N: METH_12065.

## Other genes on the map
- METH_02705: peptidase S41 [K00404; EC 7.1.1.9]
- METH_20600: ubiquinol-cytochrome C reductase [K00411; EC 7.1.1.8]
- METH_20610: cytochrome C [K00413]
- METH_00585: F0F1 ATP synthase subunit A [K02108]
- METH_00595: F0F1 ATP synthase subunit B' [K02109]
- METH_04740: F0F1 ATP synthase subunit alpha [K02111; EC 7.1.2.2, 7.2.2.1]
- METH_04750: F0F1 ATP synthase subunit beta [K02112; EC 7.1.2.2, 7.2.2.1]
- atpC (METH_04755): F-type H+-transporting ATPase subunit epsilon [K02114]
- METH_04745: F0F1 ATP synthase subunit gamma [K02115]
- METH_13690: protoheme IX farnesyltransferase [K02257; EC 2.5.1.141]
- METH_13680: cytochrome C oxidase assembly protein [K02258]
- METH_09730: heme A synthase [K02259; EC 1.17.99.9]
- METH_04620: cytochrome C oxidase [K02274; EC 7.1.1.9]
- METH_13470: cytochrome C oxidase subunit I [K02274; EC 7.1.1.9]
- METH_04615: cytochrome C oxidase [K02275; EC 7.1.1.9]
- METH_13695: cytochrome C oxidase subunit II [K02275; EC 7.1.1.9]
- METH_04625: cytochrome C oxidase [K02276; EC 7.1.1.9]
- METH_04630: bb3-type cytochrome oxidase subunit IV [K02276; EC 7.1.1.9]
- METH_13675: cytochrome B562 [K02276; EC 7.1.1.9]
- METH_04635: cytochrome C oxidase subunit IV [K02277; EC 7.1.1.9]
- METH_02620: cytochrome C [K08738]
- METH_18955: cytochrome C550 [K08738]
- METH_04870: inorganic pyrophosphatase [K15986; EC 3.6.1.1]
- METH_02500: regulatory protein [K22468; EC 2.7.4.34]
- METH_10055: UDP-galactose-lipid carrier transferase [K22468; EC 2.7.4.34]

The pathway described above: Oxidative phosphorylation - Leisingera methylohalidivorans
KEGG pathway lmd00190
Class: Metabolism > Energy metabolism

## Modules complete in this genome
- Cytochrome c oxidase, cbb3-type (M00156)
- NADH:quinone oxidoreductase, prokaryotes (M00144)
- Succinate dehydrogenase, prokaryotes (M00149)
- Cytochrome bc1 complex respiratory unit (M00151)
- Cytochrome c oxidase, prokaryotes (M00155)
- F-type ATPase, prokaryotes and chloroplasts (M00157)
